Pentose and glucuronate interconversions in unclassified Alistipes (metagenomic species pangenome msp_1841)
Subsystem of Gut microbiome atlas model msp_1841, a genome-scale metabolic model of unclassified Alistipes (metagenomic species pangenome msp_1841). It holds 5 reactions.
The model file names no subsystems; reactions are grouped by the subsystem or pathway that their identifiers have in BiGG, VMH, KEGG or MetaCyc, so a group may be only a fragment of its pathway.

1. UDPglucose:NAD+ oxidoreductase, EC 1.1.1.22
   H2O + 2 NAD + UDP-glucose -> 2 NADH + 3 H+ + UDPglucuronate  (cytosol)

2. D-Xylose ketol-isomerase, EC 5.3.1.5
   Xylose <-> D-Lyxulose  (cytosol)

3. ATP:D-ribulose 5-phosphotransferase, EC 2.7.1.16, 2.7.1.47
   ATP + D-Ribulose -> ADP + D-Ribulose5-phosphate  (cytosol)

4. ATP:L-rhamnulose 1-phosphotransferase, EC 2.7.1.5
   ATP + L-Lyxulose <-> ADP + L-Xylulose 1-phosphate  (cytosol)

5. ATP:L-ribulose 5-phosphotransferase, EC 2.7.1.16
   ATP + L-Ribulose -> ADP + L-ribulose-5-phosphate  (cytosol)